Pathway: Benzoate degradation - Stigmatella aurantiaca
KEGG pathway sur00362
Organism: Stigmatella aurantiaca (Prokaryotes > Bacteria > Myxococcota > Stigmatella)
Projected from a reference pathway through KEGG orthologs, so not all of it need apply to this organism.
Class: Metabolism > Xenobiotics biodegradation and metabolism

Reactions
  2-Oxo-2,3-dihydrofuran-5-acetate => 3-Oxoadipate. 2-Oxo-2,3-dihydrofuran-5-acetate + H2O <=> 3-Oxoadipate (R02991, EC 3.1.1.24). Catalysed by 3-oxoadipate enol-lactonase: STAUR_6130; 3-oxoadipate enol-lactonase / 4-carboxymuconolactone decarboxylase: pcaCD (STAUR_1335).
  Cyclohexane-1-carboxylate => trans-4-Hydroxycyclohexanecarboxylate. Cyclohexane-1-carboxylate + 2 Reduced ferredoxin + Oxygen + 2 H+ <=> trans-4-Hydroxycyclohexanecarboxylate + 2 Oxidized ferredoxin + H2O (R13327, EC 1.14.15.40). Catalysed by ferredoxin, 2Fe-2S: STAUR_5818.
  2-Hydroxymuconate semialdehyde => 2-Hydroxymuconate. 2-Hydroxymuconate semialdehyde + NAD+ + H2O <=> 2-Hydroxymuconate + NADH + H+ (R02762, EC 1.2.1.85). Catalysed by aminomuconate-semialdehyde/2-hydroxymuconate-6-semialdehyde dehydrogenase: STAUR_2723.
  gamma-Oxalocrotonate => 2-Hydroxy-2,4-pentadienoate. gamma-Oxalocrotonate <=> 2-Hydroxy-2,4-pentadienoate + CO2 (R02602, EC 4.1.1.77). Catalysed by 2-oxo-3-hexenedioate decarboxylase: STAUR_2722.
  3-Oxoadipyl-CoA => Succinyl-CoA + Acetyl-CoA. Succinyl-CoA + Acetyl-CoA <=> CoA + 3-Oxoadipyl-CoA (R00829, EC 2.3.1.16, 2.3.1.174). Catalysed by acetyl-CoA acyltransferase: STAUR_5906, STAUR_6082; 3-oxoadipyl-CoA thiolase: pcaF (STAUR_1339).
  3,4-Dihydroxybenzoate => 3-Carboxy-cis,cis-muconate. 3,4-Dihydroxybenzoate + Oxygen <=> 3-Carboxy-cis,cis-muconate (R01631, EC 1.13.11.3). Catalysed by protocatechuate 3,4-dioxygenase, alpha subunit: pcaG (STAUR_1337); protocatechuate 3,4-dioxygenase, beta subunit: STAUR_1338.
  3-Carboxy-cis,cis-muconate => 2-Carboxy-2,5-dihydro-5-oxofuran-2-acetate. 2-Carboxy-2,5-dihydro-5-oxofuran-2-acetate <=> 3-Carboxy-cis,cis-muconate (R03307, EC 5.5.1.2). Catalysed by 3-carboxy-cis,cis-muconate cycloisomerase: pcaB (STAUR_1336).
  2-Carboxy-2,5-dihydro-5-oxofuran-2-acetate <=> 2-Oxo-2,3-dihydrofuran-5-acetate. 2-Carboxy-2,5-dihydro-5-oxofuran-2-acetate <=> 2-Oxo-2,3-dihydrofuran-5-acetate + CO2 (R03470, EC 4.1.1.44). Catalysed by 3-oxoadipate enol-lactonase / 4-carboxymuconolactone decarboxylase: pcaCD.
  4-Hydroxybenzoate <=> 3,4-Dihydroxybenzoate. 4-Hydroxybenzoate + Oxygen + NADPH + H+ <=> 3,4-Dihydroxybenzoate + NADP+ + H2O (R01298, EC 1.14.13.2). Catalysed by p-hydroxybenzoate 3-monooxygenase: pobA (STAUR_1333).
  4-Hydroxybenzoate => 4-Hydroxybenzoyl-CoA. ATP + 4-Hydroxybenzoate + CoA <=> AMP + Diphosphate + 4-Hydroxybenzoyl-CoA (R01300, EC 6.2.1.27). Catalysed by 4-hydroxybenzoate-CoA ligase: STAUR_3224.
  Benzoyl-CoA => 2,3-Epoxy-2,3-dihydrobenzoyl-CoA. Benzoyl-CoA + NADPH + H+ + Oxygen <=> 2,3-Epoxy-2,3-dihydrobenzoyl-CoA + NADP+ + H2O (R09555, EC 1.14.13.208). Catalysed by benzoyl-CoA 2,3-epoxidase subunit B: boxB (STAUR_7626).
  3-Hydroxypimeloyl-CoA => 3-Oxopimeloyl-CoA. 3-Hydroxypimeloyl-CoA + NAD+ <=> 3-Oxopimeloyl-CoA + NADH + H+ (R05305, EC 1.1.1.35). Catalysed by 3-hydroxyacyl-CoA dehydrogenase / enoyl-CoA hydratase / 3-hydroxybutyryl-CoA epimerase: fadJ (STAUR_6081); 3-hydroxyacyl-CoA dehydrogenase: STAUR_5907.
  3-Oxopimeloyl-CoA => Glutaryl-CoA. 3-Oxopimeloyl-CoA + CoA <=> Glutaryl-CoA + Acetyl-CoA (R05586, EC 2.3.1.16). Catalysed by acetyl-CoA acyltransferase: STAUR_5906, STAUR_6082.
  Glutaryl-CoA => Crotonoyl-CoA. Glutaryl-CoA + Electron-transferring flavoprotein <=> Crotonoyl-CoA + Reduced electron-transferring flavoprotein + CO2 (R02488, EC 1.3.8.6). Catalysed by glutaryl-CoA dehydrogenase: STAUR_2198.
  Crotonoyl-CoA => (S)-3-Hydroxybutanoyl-CoA. (S)-3-Hydroxybutanoyl-CoA <=> Crotonoyl-CoA + H2O (R03026, EC 4.2.1.17). Catalysed by 3-hydroxyacyl-CoA dehydrogenase / enoyl-CoA hydratase / 3-hydroxybutyryl-CoA epimerase: fadJ.
  (S)-3-Hydroxybutanoyl-CoA => Acetoacetyl-CoA. (S)-3-Hydroxybutanoyl-CoA + NADP+ <=> Acetoacetyl-CoA + NADPH + H+ (R01976, EC 1.1.1.157). Catalysed by 3-hydroxybutyryl-CoA dehydrogenase: mmgB (STAUR_4350).
  Acetoacetyl-CoA => Acetyl-CoA. 2 Acetyl-CoA <=> CoA + Acetoacetyl-CoA (R00238, EC 2.3.1.16, 2.3.1.9). Catalysed by acetyl-CoA C-acetyltransferase: STAUR_2080, STAUR_4335; acetyl-CoA acyltransferase: STAUR_5906, STAUR_6082.
  Benzoate => Benzoyl-CoA. ATP + Benzoate + CoA <=> AMP + Diphosphate + Benzoyl-CoA (R01422, EC 6.2.1.25). Catalysed by 4-hydroxybenzoate-CoA ligase: STAUR_3224.

Compounds on the reference map, across all species
Pyruvate; Acetyl-CoA; Oxaloacetate; Acetaldehyde; Catechol; Succinyl-CoA; Phenol; 4-Hydroxybenzoate; Benzoate; 2,3-Dihydroxybenzoate; 3,4-Dihydroxybenzoate; Acetoacetyl-CoA; Benzoyl-CoA; Glutaryl-CoA; Hydroquinone; 3-Hydroxybenzoate; 2-Hydroxy-2,4-pentadienoate; 2,5-Dihydroxybenzoate; 2-Hydroxymuconate semialdehyde; 3-Oxoadipate; Crotonoyl-CoA; Pimeloyl-CoA; (S)-3-Hydroxybutanoyl-CoA; 3-Carboxy-cis,cis-muconate; 2-Carboxy-2,5-dihydro-5-oxofuran-2-acetate; Benzene; Resorcinol; 2-Maleylacetate; 3-Oxoadipyl-CoA; Glutaconyl-1-CoA; cis,cis-Muconate; 2-Hydroxymuconate; 4-Methoxybenzoate; Benzene-1,2,4-triol; 4-Hydroxybenzoyl-CoA; gamma-Oxalocrotonate; 2-Oxo-2,3-dihydrofuran-5-acetate; 4-Hydroxy-2-oxopentanoate; 2-Pyrone-4,6-dicarboxylate; 3-Hydroxy-cis,cis-muconate; 4-Oxocyclohexanecarboxylate; cis-1,2-Dihydrobenzene-1,2-diol; 4-Carboxy-4-hydroxy-2-oxoadipate; (1E,3E)-4-Hydroxybuta-1,3-diene-1,2,4-tricarboxylate; trans-4-Hydroxycyclohexanecarboxylate; (1E)-4-Oxobut-1-ene-1,2,4-tricarboxylate; 3-Carboxy-2-hydroxymuconate semialdehyde; 4-Carboxy-2-hydroxymuconate semialdehyde; 3-Carboxy-2,5-dihydro-5-oxofuran-2-acetate; 2-Hydroxy-2-hydropyrone-4,6-dicarboxylate; Parapyruvate; 4-Methylene-2-oxoglutarate; (1R,6S)-1,6-Dihydroxycyclohexa-2,4-diene-1-carboxylate; Cyclohexa-1,5-diene-1-carbonyl-CoA; 2-Aminobenzenesulfonate; 3-Sulfocatechol; 3-Hydroxypimeloyl-CoA; 3-Oxopimeloyl-CoA; 6-Carboxyhex-2-enoyl-CoA; 6-Hydroxycyclohex-1-ene-1-carbonyl-CoA; Cyclohexa-2,5-diene-1-carbonyl-CoA; Cyclohexa-1,4-diene-1-carbonyl-CoA; Cyclohex-1-ene-1-carbonyl-CoA; 2-Hydroxycyclohexane-1-carbonyl-CoA; 2-Oxocyclohexane-1-carbonyl-CoA; 6-Oxocyclohex-1-ene-1-carbonyl-CoA; Cyclohexane-1-carboxylate; Cyclohexane-1-carbonyl-CoA; 5-Carboxy-2-pentenoyl-CoA; (S)-5-Oxo-2,5-dihydrofuran-2-acetate; 3,4-Didehydroadipyl-CoA; 3,4-Didehydroadipyl-CoA semialdehyde; 2,3-Epoxy-2,3-dihydrobenzoyl-CoA; 2,6-Dihydroxybenzoate; cis-4-Hydroxycyclohexane-1-carboxylate; 4-Oxocyclohex-2-ene-1-carboxylate; 4-Oxocyclohex-2,5-dienecarboxylate

Related pathways
  Glycolysis / Gluconeogenesis; Citrate cycle (TCA cycle); Tyrosine metabolism; Phenylalanine metabolism; Chlorocyclohexane and chlorobenzene degradation; Aminobenzoate degradation; Folate biosynthesis
